Phenylalanine metabolism in Guyana massiliensis LF 3
Subsystem of AGORA2 Guyana massiliensis LF 3, a genome-scale metabolic model of Guyana massiliensis LF 3, version 2.01. It holds 10 reactions and 11 genes.
Reactions are grouped by the subsystem they have in other AGORA2 strains.

1. 3-deoxy-D-arabino-heptulosonate 7-phosphate synthetase (DDPA), EC 4.1.2.15
   D-Erythrose 4-phosphate + H2O + Phosphoenolpyruvate → 2-Dehydro-3-deoxy-D-arabino-heptonate 7-phosphate + phosphate  (cytoplasm)
   Genes: unknown gene and (Guyana_massiliensis_LF_3.RAST.CDS.791 or Guyana_massiliensis_LF_3.RAST.CDS.830) and unknown gene

2. 3-dehydroquinate synthase (DHQS), EC 4.2.3.4
   2-Dehydro-3-deoxy-D-arabino-heptonate 7-phosphate → 3-Dehydroquinate + phosphate  (cytoplasm)
   Genes: Guyana_massiliensis_LF_3.RAST.CDS.790

3. 3-dehydroquinate dehydratase, irreversible (DHQTi), EC 4.2.1.10
   3-Dehydroquinate → 3-Dehydroshikimate + H2O  (cytoplasm)
   Genes: Guyana_massiliensis_LF_3.RAST.CDS.1234

4. shikimate dehydrogenase (SHK3Dr), EC 1.1.1.25
   3-Dehydroshikimate + H+ + NADPH ⇌ NADP+ + Shikimate  (cytoplasm)
   Genes: Guyana_massiliensis_LF_3.RAST.CDS.34

5. shikimate kinase (SHKK), EC 2.7.1.71
   ATP + Shikimate → ADP + H+ + Shikimate 5-phosphate  (cytoplasm)
   Genes: Guyana_massiliensis_LF_3.RAST.CDS.786

6. 3-phosphoshikimate 1-carboxyvinyltransferase (PSCVT), EC 2.5.1.19
   Phosphoenolpyruvate + Shikimate 5-phosphate ⇌ 5-O-(1-Carboxyvinyl)-3-phosphoshikimate + phosphate  (cytoplasm)
   Genes: Guyana_massiliensis_LF_3.RAST.CDS.789

7. chorismate synthase (CHORS), EC 4.2.3.5
   5-O-(1-Carboxyvinyl)-3-phosphoshikimate → chorismate + phosphate  (cytoplasm)
   Genes: Guyana_massiliensis_LF_3.RAST.CDS.788

8. L-arogenate:2-oxoglutarate aminotransferase (LARGNAT), EC 2.6.1.57
   L-Arogenate + Oxaloacetate ⇌ L-aspartate + Prephenate  (cytoplasm)
   Genes: Guyana_massiliensis_LF_3.RAST.CDS.1908

9. prephenate dehydratase (PPNDH), EC 4.2.1.51
   H+ + Prephenate → CO2 + H2O + keto-phenylpyruvate  (cytoplasm)
   Genes: Guyana_massiliensis_LF_3.RAST.CDS.787

10. Phenylalanine Transaminase (PHETA1), EC 2.6.1.1, 2.6.1.42, 2.6.1.5, 2.6.1.57, 2.6.1.58, 2.6.1.9
   2-Oxoglutarate + L-phenylalanine ⇌ L-glutamate + keto-phenylpyruvate  (cytoplasm)
   Genes: Guyana_massiliensis_LF_3.RAST.CDS.1908 or (Guyana_massiliensis_LF_3.RAST.CDS.890 and unknown gene)